Tricarboxylic acid cycle in Coprococcus hominis (ex Arizal et al. 2022)

Class: Carbohydrate metabolism. Proteins placed by automatic annotation (unreviewed entries).

Sub-pathway: isocitrate from oxaloacetate
Step 1 of 2: citrate synthase (unknown stereospecificity) (EC 2.3.3.16); citrate (Si)-synthase (EC 2.3.3.1). Genes: H9Q76_01885 (A0A7G9FNE5), H9Q76_04470 (A0A7G9FPR2)
  oxaloacetate + acetyl-CoA + H2O = citrate + CoA + H(+) [RHEA:16845]

Not placed at a step:
Other members. Genes: H9Q76_03285 (A0A7G9FP44)
